(R)-pantothenate biosynthesis in Bremerella alba

Class: Cofactor biosynthesis. Proteins placed by automatic annotation (unreviewed entries).

Sub-pathway: (R)-pantoate from 3-methyl-2-oxobutanoate
Step 1 of 2: 3-methyl-2-oxobutanoate hydroxymethyltransferase (EC 2.1.2.11). Genes: panB (HOV93_16890, A0A7V8V416)
  (6R)-5,10-methylene-5,6,7,8-tetrahydrofolate + 3-methyl-2-oxobutanoate + H2O = 2-dehydropantoate + (6S)-5,6,7,8-tetrahydrofolate [RHEA:11824]

Sub-pathway: beta-alanine from L-aspartate
Step 1 of 1: aspartate 1-decarboxylase (EC 4.1.1.11). Genes: panD (HOV93_19250, A0A7V9A6Y1)
  L-aspartate + H(+) = beta-alanine + CO2 [RHEA:19497]

Sub-pathway: (R)-pantothenate from (R)-pantoate and beta-alanine
Step 1 of 1: pantoate--beta-alanine ligase (AMP-forming) (EC 6.3.2.1). Genes: panC (HOV93_17540, A0A7V8V454)
  (R)-pantoate + beta-alanine + ATP = (R)-pantothenate + AMP + diphosphate + H(+) [RHEA:10912]
